DUMP biosynthesis in Zobellella taiwanensis

Class: Pyrimidine metabolism. Proteins placed by automatic annotation (unreviewed entries).

Sub-pathway: dUMP from dCTP (dUTP route)
Step 1 of 2: dCTP deaminase (EC 3.5.4.13). Genes: dcd (C7I36_01465, A0A2P7RA20)
  dCTP + H2O + H(+) = dUTP + NH4(+) [RHEA:22680]
Step 2 of 2: dUTP diphosphatase (EC 3.6.1.23). Genes: dut (C7I36_08930, A0A2P7QXT8)
  dUTP + H2O = dUMP + diphosphate + H(+) [RHEA:10248]
